Organism: Rattus norvegicus (translated from human by orthology)
Evidence: text mining, prediction, high-throughput screens or automatic expansion of pathway diagrams; not curated as such by hand

Text-mined or predicted regulation:
Transcription factors without a cited paper, each regulates transcription of [this gene product]: Foxa1, Mitf [PAZAR, DoRothEA confidence D]; Mbd2 [ReMap, DoRothEA confidence D]

Target: A6KME6
Identifier: A6KME6